# External stimuli response > temperature > heat response > monogalactosyldiacylglycerol lipase (HIL1)

Organism: Brachypodium distachyon
Source: MapMan bin assignment (PLAZA 5.0)

Genes assigned to this bin (1):
- LOC100834372 (uncharacterized LOC100834372)

Identifier: 26.4.2.2
Parent bin: External stimuli response > temperature > heat response
